A KEGG organism pathway
Organism: Simiaoa sunii (Prokaryotes > Bacteria > Clostridia > Simiaoa)
Projected from a reference pathway through KEGG orthologs, so not all of it need apply to this organism.

[Reactions]
* L-Alanine <=> D-Alanine (R00401, EC 5.1.1.1). Catalysed by alanine racemase: alr (H9Q77_07795).
* D-Alanine => D-Alanyl-D-alanine. ATP + 2 D-Alanine <=> ADP + Orthophosphate + D-Alanyl-D-alanine (R01150, EC 6.3.2.4). Catalysed by D-alanine-D-alanine ligase: H9Q77_03240.
* D-Glutamate => UDP-N-acetylmuramoyl-L-alanyl-D-glutamate. ATP + UDP-N-acetylmuramoyl-L-alanine + D-Glutamate <=> ADP + Orthophosphate + UDP-N-acetylmuramoyl-L-alanyl-D-glutamate (R02783, EC 6.3.2.9). Catalysed by UDP-N-acetylmuramoylalanine--D-glutamate ligase: murD (H9Q77_05725).
* L-Glutamate <=> D-Glutamate (R00260, EC 5.1.1.3). Catalysed by glutamate racemase: H9Q77_02150.
* LL-2,6-Diaminoheptanedioate <=> meso-2,6-Diaminoheptanedioate (R02735, EC 5.1.1.7). Catalysed by diaminopimelate epimerase: H9Q77_03495.
* meso-2,6-Diaminoheptanedioate => L-Lysine. meso-2,6-Diaminoheptanedioate <=> L-Lysine + CO2 (R00451, EC 4.1.1.20). Catalysed by diaminopimelate decarboxylase: H9Q77_06995.

[Compounds on the reference map, across all species]
Pyruvate; L-Glutamate; 2-Oxoglutarate; Oxaloacetate; Glycine; L-Alanine; L-Lysine; L-Aspartate; L-Arginine; L-Glutamine; L-Serine; L-Methionine; L-Ornithine; L-Phenylalanine; Acetaldehyde; L-Cysteine; D-Alanine; Putrescine; L-Histidine; L-Proline; Phenylpyruvate; L-Threonine; D-Glutamate; D-Aspartate; 5-Aminopentanoate; 2,5-Dioxopentanoate; D-Ornithine; N-Acetyl-L-glutamate; LL-2,6-Diaminoheptanedioate; meso-2,6-Diaminoheptanedioate; UDP-N-acetylmuramoyl-L-alanyl-D-glutamate; D-Lysine; D-Serine; D-Proline; D-Arginine; D-Cysteine; D-Glutamine; D-Threonine; D-Methionine; D-Alanyl-D-alanine; 5-Amino-2-oxopentanoic acid; Hydroxyproline; 4-Methylthio-2-oxobutanoic acid; Bacitracin; Cadaverine; D-Lombricine; 5-Oxo-D-proline; D-Phenylalanine; N-Phospho-D-lombricine; 6-Amino-2-oxohexanoate; 2-Amino-4-oxopentanoic acid; cis-4-Hydroxy-D-proline; 1-Pyrroline-2-carboxylate; 5-Guanidino-2-oxopentanoate; 5-D-Glutamyl-D-glutamyl-peptide; (2R,4S)-2,4-Diaminopentanoate; O-D-Alanyl-poly(ribitol phosphate); 1-Pyrroline-4-hydroxy-2-carboxylate; D-Alanyl-alanyl-poly(glycerolphosphate); (2R,5S)-2,5-Diaminohexanoate; N-Acetyl-D-phenylalanine; 2-Amino-5-oxohexanoate; Linatine; 2-Oxo-4-hydroxy-5-aminovalerate; Pyrrole-2-carboxylate; D-Histidine; Staphylopine; (2S)-2-Amino-4-{[(1R)-1-carboxy-2-(1H-imidazol-4-yl)ethyl]amino}butanoate; N-Acetyl-D-glutamate

This pathway is D-Amino acid metabolism - Simiaoa sunii.
KEGG pathway ssun00470
Class: Metabolism > Metabolism of other amino acids

[Related pathways]
* Glycolysis / Gluconeogenesis; Citrate cycle (TCA cycle); Alanine, aspartate and glutamate metabolism; Glycine, serine and threonine metabolism; Cysteine and methionine metabolism; Lysine biosynthesis; Arginine and proline metabolism; Histidine metabolism; Phenylalanine metabolism; Peptidoglycan biosynthesis; Pyruvate metabolism
